Methane metabolism in Pseudomonas nitroreducens HBP1
Subsystem of AGORA2 Pseudomonas nitroreducens HBP1, a genome-scale metabolic model of Pseudomonas nitroreducens HBP1, version 2.01. It holds 3 reactions and 3 genes.
Reactions are grouped by the subsystem they have in other AGORA2 strains.

1. formaldehyde dehydrogenase, EC 1.1.1, 1.1.1.284
   hydroxymethylglutathione + NAD+ ⇌ S-formylglutathionate(1-) + H+ + NADH  (cytoplasm)
   Genes: g.214879.CDS.5476 or g.214879.CDS.6114

2. S-(hydroxymethyl)glutathione:NADP+ oxidoreductase, EC 1.1.1.284
   S-(hydroxymethyl)glutathione(1-) + NADP+ ⇌ S-formylglutathionate(1-) + H+ + NADPH  (cytoplasm)
   Genes: g.214879.CDS.6114 or g.214879.CDS.5476

3. 5,10-Methylenetetrahydromethanopterin:coenzyme-F420 oxidoreductase, EC 1.5.98.2
   Reduced coenzyme F420 + 5,10-Methylenetetrahydromethanopterin ⇌ Coenzyme F420 + 5-Methyl-5,6,7,8-tetrahydromethanopterin  (cytoplasm)
   Genes: g.214879.CDS.5248